Acetyl-CoA biosynthesis in Anaeromicrobium sediminis

Class: Metabolic intermediate biosynthesis. Proteins placed by automatic annotation (unreviewed entries).

Sub-pathway: acetyl-CoA from acetate
Step 1 of 2: acetate kinase (EC 2.7.2.1). Genes: ackA (CCE28_13415, A0A267MJ40)
  acetate + ATP = acetyl phosphate + ADP [RHEA:11352]
